Carbohydrate-active enzymes of one genome, by CAZy family (locus or protein name [GenBank protein]).
Glycoside Hydrolases (GH) in 17 proteins; GlycosylTransferases (GT) in 22 proteins; Carbohydrate Esterases (CE) in 3 proteins; Carbohydrate-Binding Modules (CBM) in 3 proteins

GH3 (1): NB644_03965 (NagZ) [WAW02206.1]
GH15 (1): NB644_08880 [WAW01054.1]
GH19 (1): NB644_09480 [WAW01166.1]
GH23 (2): NB644_02580 [WAW01961.1]; NB644_00865 [WAW01648.1]
GH24 (2): NB644_07315 [WAW00755.1]; NB644_09400 [WAW01150.1]
GH77 (1): NB644_01185 (MalQ) [WAW01704.1]
GH102 (1): NB644_02560 [WAW01958.1]
GH103 (1): NB644_01900 (MltB) [WAW01836.1]
GHnc (2): NB644_06065 (MltG) [WAW00520.1]; NB644_04135 [WAW02233.1]
GT2 (4): NB644_10085 [WAW01279.1]; NB644_01755 [WAW01811.1]; NB644_10095 [WAW01281.1]; NB644_06360 (PgaC) [WAW00575.1]
GT4 (4): NB644_10090 [WAW01280.1]; NB644_05395 (fragment) [WAW02459.1]; NB644_05385 (fragment) [WAW02457.1]; NB644_05390 (fragment) [WAW02458.1]
GT5 (1): NB644_03460 (GlgA) [WAW02116.1]
GT8 (2): NB644_10075 (fragment) [WAW01277.1]; NB644_05405 [WAW02461.1]
GT9 (2): NB644_10100 (WaaF) [WAW02615.1]; NB644_00875 (WaaC) [WAW01650.1]
GT19 (1): NB644_09810 (LpxB) (fragment) [WAW02610.1]
GT28 (1): NB644_02250 (MurG) [WAW01902.1]
GT30 (1): NB644_02185 (WaaA) [WAW01891.1]
GT35 (1): NB644_03465 [WAW02554.1]
GT51 (2): NB644_00230 [WAW01530.1]; NB644_02680 (MtgA) [WAW01977.1]
GT84+GH189+GH94 (1): NB644_09935 [WAW01251.1]
GT104 (1): NB644_05270 (EarP) [WAW02437.1]
GT119 (1): NB644_04130 (RodA) [WAW02232.1]
CE4 (1): NB644_07210 [WAW00734.1]
CE4+GH153 (1): NB644_06365 (PgaB) (fragment) [WAW00576.1]
CE11 (1): NB644_02280 (LpxC) [WAW02541.1]
CBM48+GH13 (2): NB644_03445 (GlgX) [WAW02113.1]; NB644_03440 (GlgB) [WAW02112.1]
CBM50 (1): NB644_10440 [WAW01340.1]

The entry described above is Oxalobacter formigenes HOxSLD-2.